# Purine metabolism - Methylacidimicrobium sp. AP8
KEGG pathway meap00230
Organism: Methylacidimicrobium sp. AP8 (Prokaryotes > Bacteria > Verrucomicrobiota > Methylacidimicrobium)
The steps and any description are KEGG's general ones. This genome's genes are matched to them by orthology.
Class: Metabolism > Nucleotide metabolism

[De novo purine biosynthesis, PRPP + glutamine => IMP (module M00048, complete in this genome)]
1) 5-Phospho-alpha-D-ribose 1-diphosphate + L-Glutamine => 5-Phosphoribosylamine. 5-Phosphoribosylamine + Diphosphate + L-Glutamate <=> L-Glutamine + 5-Phospho-alpha-D-ribose 1-diphosphate + H2O (R01072, EC 2.4.2.14). Catalysed by amidophosphoribosyltransferase: purF (MTHMO_1172).
2) 5-Phosphoribosylamine => 5'-Phosphoribosylglycinamide. ATP + 5-Phosphoribosylamine + Glycine <=> ADP + Orthophosphate + 5'-Phosphoribosylglycinamide (R04144, EC 6.3.4.13). Catalysed by phosphoribosylamine---glycine ligase: purD (MTHMO_1874).
3) 5'-Phosphoribosylglycinamide => 5'-Phosphoribosyl-N-formylglycinamide. 10-Formyltetrahydrofolate + 5'-Phosphoribosylglycinamide <=> Tetrahydrofolate + 5'-Phosphoribosyl-N-formylglycinamide (R04325, EC 2.1.2.2). Catalysed by phosphoribosylglycinamide formyltransferase 1: purN (MTHMO_0710).
4) 5'-Phosphoribosyl-N-formylglycinamide => 2-(Formamido)-N1-(5'-phosphoribosyl)acetamidine. ATP + 5'-Phosphoribosyl-N-formylglycinamide + L-Glutamine + H2O <=> ADP + Orthophosphate + 2-(Formamido)-N1-(5'-phosphoribosyl)acetamidine + L-Glutamate (R04463, EC 6.3.5.3). Catalysed by phosphoribosylformylglycinamidine synthase subunit PurS: purS (MTHMO_2246); phosphoribosylformylglycinamidine synthase subunit PurQ / glutaminase: purQ (MTHMO_2247); phosphoribosylformylglycinamidine synthase subunit PurL: purL (MTHMO_0517).
5) 2-(Formamido)-N1-(5'-phosphoribosyl)acetamidine => Aminoimidazole ribotide. ATP + 2-(Formamido)-N1-(5'-phosphoribosyl)acetamidine <=> ADP + Orthophosphate + Aminoimidazole ribotide (R04208, EC 6.3.3.1). Catalysed by phosphoribosylformylglycinamidine cyclo-ligase: purM (MTHMO_1171).
6) Aminoimidazole ribotide => 5-Carboxyamino-1-(5-phospho-D-ribosyl)imidazole. ATP + Aminoimidazole ribotide + HCO3- <=> ADP + Orthophosphate + 5-Carboxyamino-1-(5-phospho-D-ribosyl)imidazole (R07404, EC 6.3.4.18). Catalysed by 5-(carboxyamino)imidazole ribonucleotide synthase: purK (MTHMO_0256).
7) 5-Carboxyamino-1-(5-phospho-D-ribosyl)imidazole <=> 1-(5-Phospho-D-ribosyl)-5-amino-4-imidazolecarboxylate (R07405, EC 5.4.99.18). Catalysed by 5-(carboxyamino)imidazole ribonucleotide mutase: purE (MTHMO_0255).
8) 1-(5-Phospho-D-ribosyl)-5-amino-4-imidazolecarboxylate <=> 1-(5'-Phosphoribosyl)-5-amino-4-(N-succinocarboxamide)-imidazole. ATP + 1-(5-Phospho-D-ribosyl)-5-amino-4-imidazolecarboxylate + L-Aspartate <=> ADP + Orthophosphate + 1-(5'-Phosphoribosyl)-5-amino-4-(N-succinocarboxamide)-imidazole (R04591, EC 6.3.2.6). Catalysed by phosphoribosylaminoimidazole-succinocarboxamide synthase: purC (MTHMO_0615).
9) 1-(5'-Phosphoribosyl)-5-amino-4-(N-succinocarboxamide)-imidazole <=> 1-(5'-Phosphoribosyl)-5-amino-4-imidazolecarboxamide. 1-(5'-Phosphoribosyl)-5-amino-4-(N-succinocarboxamide)-imidazole <=> Fumarate + 1-(5'-Phosphoribosyl)-5-amino-4-imidazolecarboxamide (R04559, EC 4.3.2.2). Catalysed by adenylosuccinate lyase: purB (MTHMO_2245).
10) 1-(5'-Phosphoribosyl)-5-amino-4-imidazolecarboxamide => 1-(5'-Phosphoribosyl)-5-formamido-4-imidazolecarboxamide. 10-Formyltetrahydrofolate + 1-(5'-Phosphoribosyl)-5-amino-4-imidazolecarboxamide <=> Tetrahydrofolate + 1-(5'-Phosphoribosyl)-5-formamido-4-imidazolecarboxamide (R04560, EC 2.1.2.3). Catalysed by phosphoribosylaminoimidazolecarboxamide formyltransferase / IMP cyclohydrolase: purH (MTHMO_0381).
11) 1-(5'-Phosphoribosyl)-5-formamido-4-imidazolecarboxamide <=> IMP. IMP + H2O <=> 1-(5'-Phosphoribosyl)-5-formamido-4-imidazolecarboxamide (R01127, EC 3.5.4.10). Catalysed by phosphoribosylaminoimidazolecarboxamide formyltransferase / IMP cyclohydrolase: purH.

[Guanine ribonucleotide biosynthesis, IMP => GDP,GTP (module M00050, partly present)]
1) IMP => Xanthosine 5'-phosphate. IMP + NAD+ + H2O <=> Xanthosine 5'-phosphate + NADH + H+ (R01130, EC 1.1.1.205). Catalysed by IMP dehydrogenase: guaB (MTHMO_2176).
2) Xanthosine 5'-phosphate => GMP. ATP + Xanthosine 5'-phosphate + Ammonia <=> AMP + Diphosphate + GMP (R01230, EC 6.3.5.2). Catalysed by GMP synthase (glutamine-hydrolysing): guaA (MTHMO_2177). Alternatively: ATP + Xanthosine 5'-phosphate + L-Glutamine + H2O <=> AMP + Diphosphate + GMP + L-Glutamate (R01231, EC 6.3.5.2). Catalysed by GMP synthase (glutamine-hydrolysing): guaA.
3) GMP <=> GDP. ATP + GMP <=> ADP + GDP (R00332, EC 2.7.4.8). Catalysed by guanylate kinase: gmk (MTHMO_0253).
4) GDP <=> GTP. Reaction R00330. No gene is listed for this step.

[Adenine ribonucleotide degradation, AMP => Urate (module M00958, partly present)]
1) AMP => IMP. Reaction R00181. No gene is listed for this step.
2) IMP => Inosine. Reaction R01126. No gene is listed for this step.
3) From the substrate of step 1: AMP => Adenosine. Reaction R00183. No gene is listed for this step.
4) Adenosine => Inosine. Adenosine + H2O <=> Inosine + Ammonia (R01560, EC 3.5.4.4). Catalysed by purine-nucleoside/S-methyl-5'-thioadenosine phosphorylase / adenosine deaminase: MTHMO_2058.
5) Inosine <=> Hypoxanthine. Inosine + Orthophosphate <=> Hypoxanthine + alpha-D-Ribose 1-phosphate (R01863, EC 2.4.2.1). Catalysed by purine-nucleoside/S-methyl-5'-thioadenosine phosphorylase / adenosine deaminase: MTHMO_2058.
6) Hypoxanthine => Xanthine. Hypoxanthine + NAD+ + H2O <=> Xanthine + NADH + H+ (R01768, EC 1.17.1.4). Catalysed by xanthine dehydrogenase small subunit: xdhA (MTHMO_0397); xanthine dehydrogenase large subunit: xdhB (MTHMO_0396).
7) Xanthine => Urate. Xanthine + NAD+ + H2O <=> Urate + NADH + H+ (R02103, EC 1.17.1.4). Catalysed by xanthine dehydrogenase small subunit: xdhA; xanthine dehydrogenase large subunit: xdhB.

[Adenine ribonucleotide biosynthesis, IMP => ADP,ATP (module M00049, partly present)]
1) IMP => N6-(1,2-Dicarboxyethyl)-AMP. GTP + IMP + L-Aspartate <=> GDP + Orthophosphate + N6-(1,2-Dicarboxyethyl)-AMP (R01135, EC 6.3.4.4). Catalysed by adenylosuccinate synthase: purA (MTHMO_0020).
2) N6-(1,2-Dicarboxyethyl)-AMP => AMP. N6-(1,2-Dicarboxyethyl)-AMP <=> Fumarate + AMP (R01083, EC 4.3.2.2). Catalysed by adenylosuccinate lyase: purB.
3) AMP <=> ADP. ATP + AMP <=> 2 ADP (R00127, EC 2.7.4.3). Catalysed by adenylate kinase: adk (MTHMO_0734).
4) ADP <=> ATP. Reaction R00331. No gene is listed for this step.

[Guanine ribonucleotide degradation, GMP => Urate (module M00959, partly present)]
1) GMP => Guanosine. Reaction R01227. No gene is listed for this step.
2) Guanosine <=> Guanine. Guanosine + Orthophosphate <=> Guanine + alpha-D-Ribose 1-phosphate (R02147, EC 2.4.2.1). Catalysed by purine-nucleoside/S-methyl-5'-thioadenosine phosphorylase / adenosine deaminase: MTHMO_2058.
3) Guanine => Xanthine. Guanine + H2O <=> Xanthine + Ammonia (R01676, EC 3.5.4.3). Catalysed by guanine deaminase: guaD (MTHMO_0393).
4) Xanthine => Urate. Reaction R02103 (xdhA, xdhB), as in step 7 of module M00958.

[Further reactions]
- 5-Hydroxyisourate => 5-Hydroxy-2-oxo-4-ureido-2,5-dihydro-1H-imidazole-5-carboxylate. 5-Hydroxyisourate + H2O <=> 5-Hydroxy-2-oxo-4-ureido-2,5-dihydro-1H-imidazole-5-carboxylate (R06601, EC 3.5.2.17). Catalysed by 5-hydroxyisourate hydrolase: MTHMO_0401.
- (S)-Allantoin <=> Allantoate. (S)-Allantoin + H2O <=> Allantoate (R02425, EC 3.5.2.5). Catalysed by allantoinase: allB (MTHMO_0390).
- D-Ribose 5-phosphate => 5-Phospho-alpha-D-ribose 1-diphosphate. ATP + D-Ribose 5-phosphate <=> AMP + 5-Phospho-alpha-D-ribose 1-diphosphate (R01049, EC 2.7.6.1). Catalysed by ribose-phosphate pyrophosphokinase: prs (MTHMO_1542).
- 1-(5'-Phosphoribosyl)-5-amino-4-imidazolecarboxamide <=> 5-Amino-4-imidazolecarboxyamide. 1-(5'-Phosphoribosyl)-5-amino-4-imidazolecarboxamide + Diphosphate <=> 5-Amino-4-imidazolecarboxyamide + 5-Phospho-alpha-D-ribose 1-diphosphate (R04378, EC 2.4.2.7). Catalysed by adenine phosphoribosyltransferase: apt (MTHMO_2209).
- Adenine => Hypoxanthine. Adenine + H2O <=> Hypoxanthine + Ammonia (R01244, EC 3.5.4.2). Catalysed by adenine deaminase: ade (MTHMO_0406).
- Hypoxanthine => IMP. IMP + Diphosphate <=> Hypoxanthine + 5-Phospho-alpha-D-ribose 1-diphosphate (R01132, EC 2.4.2.8). Catalysed by hypoxanthine phosphoribosyltransferase: hpt (MTHMO_0526).
- dAMP <=> dADP. ATP + dAMP <=> ADP + dADP (R01547, EC 2.7.4.3). Catalysed by adenylate kinase: adk.
- AMP <=> Adenine. AMP + Diphosphate <=> Adenine + 5-Phospho-alpha-D-ribose 1-diphosphate (R00190, EC 2.4.2.7). Catalysed by adenine phosphoribosyltransferase: apt.
- Adenosine <=> Adenine. Adenosine + Orthophosphate <=> Adenine + alpha-D-Ribose 1-phosphate (R01561, EC 2.4.2.1). Catalysed by purine-nucleoside/S-methyl-5'-thioadenosine phosphorylase / adenosine deaminase: MTHMO_2058.
- Xanthine => Xanthosine 5'-phosphate. Xanthosine 5'-phosphate + Diphosphate <=> Xanthine + 5-Phospho-alpha-D-ribose 1-diphosphate (R02142, EC 2.4.2.8). Catalysed by hypoxanthine phosphoribosyltransferase: hpt.
- Allantoate => (S)-Ureidoglycine. Allantoate + H2O <=> (S)-Ureidoglycine + Ammonia + CO2 (R02423, EC 3.5.3.9). Catalysed by allantoate deiminase: argE (MTHMO_0391).
- (S)-Ureidoglycine => (S)-Ureidoglycolate. (S)-Ureidoglycine + H2O <=> (S)-Ureidoglycolate + Ammonia (R05554, EC 3.5.3.26). Catalysed by (S)-ureidoglycine aminohydrolase: glxB (MTHMO_0398).
- (S)-Ureidoglycolate <=> Ammonia + CO2 + Glyoxylate. (S)-Ureidoglycolate + H2O <=> Glyoxylate + 2 Ammonia + CO2 (R00469, EC 3.5.1.116). Catalysed by ureidoglycolate amidohydrolase: argE (MTHMO_0399).
- ADP => P1,P4-Bis(5'-adenosyl)tetraphosphate. ADP + ATP <=> Orthophosphate + P1,P4-Bis(5'-adenosyl)tetraphosphate (R00126, EC 2.7.7.53). Catalysed by ATP adenylyltransferase: MTHMO_0731.
- ADP => dADP. dADP + Thioredoxin disulfide + H2O <=> Thioredoxin + ADP (R02017, EC 1.17.4.1). Catalysed by ribonucleoside-diphosphate reductase alpha chain: nrdA (MTHMO_0692); ribonucleoside-diphosphate reductase beta chain: nrdB (MTHMO_0693).
- P1,P4-Bis(5'-adenosyl)tetraphosphate => ATP. P1,P4-Bis(5'-adenosyl)tetraphosphate + H2O <=> ATP + AMP (R00184, EC 3.6.1.17). Catalysed by bis(5'-nucleosidyl)-tetraphosphatase: MTHMO_0645.
- ATP => AMP. ATP + H2O <=> AMP + Diphosphate (R00087, EC 3.6.1.9). Catalysed by nucleoside triphosphate diphosphatase: mazG (MTHMO_0999).
- ATP => 3',5'-Cyclic AMP. ATP <=> 3',5'-Cyclic AMP + Diphosphate (R00089, EC 4.6.1.1). Catalysed by adenylate cyclase: MTHMO_2305.
- Guanine => GMP. GMP + Diphosphate <=> Guanine + 5-Phospho-alpha-D-ribose 1-diphosphate (R01229, EC 2.4.2.8). Catalysed by hypoxanthine phosphoribosyltransferase: hpt.
- GDP => dGDP. dGDP + Thioredoxin disulfide + H2O <=> GDP + Thioredoxin (R02019, EC 1.17.4.1). Catalysed by ribonucleoside-diphosphate reductase alpha chain: nrdA; ribonucleoside-diphosphate reductase beta chain: nrdB.
- dGTP => dGMP. dGTP + H2O <=> dGMP + Diphosphate (R01855, EC 3.6.1.-). Catalysed by XTP/dITP diphosphohydrolase: MTHMO_1165.
- dGMP <=> dGDP. ATP + dGMP <=> ADP + dGDP (R02090, EC 2.7.4.8). Catalysed by guanylate kinase: gmk.
- N6-Succino-2-amino-2'-deoxyadenylate => dZMP. N6-Succino-2-amino-2'-deoxyadenylate <=> dZMP + Fumarate (R12851, EC 4.3.2.2). Catalysed by adenylosuccinate lyase: purB.
- dZMP => dZDP. dZMP + ATP <=> dZDP + ADP (R12852, EC 2.7.4.8). Catalysed by guanylate kinase: gmk.
- GTP => GMP. GTP + H2O <=> GMP + Diphosphate (R00426, EC 3.6.1.9). Catalysed by nucleoside triphosphate diphosphatase: mazG.
- Guanosine 3'-diphosphate 5'-triphosphate <=> Guanosine 3',5'-bis(diphosphate). Guanosine 3'-diphosphate 5'-triphosphate + H2O <=> Guanosine 3',5'-bis(diphosphate) + Orthophosphate (R03409, EC 3.6.1.11, 3.6.1.40). Catalysed by exopolyphosphatase / guanosine-5'-triphosphate,3'-diphosphate pyrophosphatase: ppx (MTHMO_1144), gppA (MTHMO_0058).
- GTP => 3',5'-Cyclic GMP. GTP <=> 3',5'-Cyclic GMP + Diphosphate (R00434, EC 4.6.1.1). Catalysed by adenylate cyclase: MTHMO_2305.
- GTP => P1,P4-Bis(5'-guanosyl) tetraphosphate. P1,P4-Bis(5'-guanosyl) tetraphosphate + H2O <=> GTP + GMP (R01232, EC 3.6.1.17). Catalysed by bis(5'-nucleosidyl)-tetraphosphatase: MTHMO_0645.
- ITP => IMP. ITP + H2O <=> IMP + Diphosphate (R00720, EC 3.6.1.66). Catalysed by XTP/dITP diphosphohydrolase: MTHMO_1165; nucleoside triphosphate diphosphatase: mazG.
- alpha-D-Ribose 1-phosphate <=> D-Ribose 5-phosphate (R01057, EC 5.4.2.2). Catalysed by phosphoglucomutase: pgm (MTHMO_1500), manB (MTHMO_0282).
- P1,P4-Bis(5'-xanthosyl) tetraphosphate => XTP. P1,P4-Bis(5'-xanthosyl) tetraphosphate + H2O <=> XTP + Xanthosine 5'-phosphate (R02805, EC 3.6.1.17). Catalysed by bis(5'-nucleosidyl)-tetraphosphatase: MTHMO_0645.
- XTP => Xanthosine 5'-phosphate. XTP + H2O <=> Xanthosine 5'-phosphate + Diphosphate (R02720, EC 3.6.1.66). Catalysed by XTP/dITP diphosphohydrolase: MTHMO_1165.
- dITP => 2'-Deoxyinosine 5'-phosphate. dITP + H2O <=> 2'-Deoxyinosine 5'-phosphate + Diphosphate (R03531, EC 3.6.1.66). Catalysed by XTP/dITP diphosphohydrolase: MTHMO_1165.
- 2',3'-Cyclic AMP => 3'-AMP. 2',3'-Cyclic AMP + H2O <=> 3'-AMP (R03537, EC 3.1.4.16). Catalysed by 2',3'-cyclic-nucleotide 2'-phosphodiesterase: ymdB (MTHMO_2271).
- 2',3'-Cyclic GMP => Guanosine 3'-phosphate. 2',3'-Cyclic GMP + H2O <=> Guanosine 3'-phosphate (R05135, EC 3.1.4.16). Catalysed by 2',3'-cyclic-nucleotide 2'-phosphodiesterase: ymdB.
- Sulfate => Adenylyl sulfate. ATP + Sulfate <=> Diphosphate + Adenylyl sulfate (R00529, EC 2.7.7.4). Catalysed by bifunctional enzyme CysN/CysC: cysC (MTHMO_1922); sulfate adenylyltransferase subunit 2: cysD (MTHMO_1921).
- Adenylyl sulfate => 3'-Phosphoadenylyl sulfate. ATP + Adenylyl sulfate <=> ADP + 3'-Phosphoadenylyl sulfate (R00509, EC 2.7.1.25). Catalysed by bifunctional enzyme CysN/CysC: cysC.
- Adenylyl sulfate => P1,P4-Bis(5'-adenosyl)tetraphosphate. Adenylyl sulfate + ATP <=> Sulfate + P1,P4-Bis(5'-adenosyl)tetraphosphate (R01618, EC 2.7.7.53). Catalysed by ATP adenylyltransferase: MTHMO_0731.

[Modules complete in this genome]
- De novo purine biosynthesis, PRPP + glutamine => IMP (M00048)
- PRPP biosynthesis, ribose-5P => PRPP (M00005)
